Coenzyme metabolism > iron-sulfur cluster assembly machinery > mitochondrial ISC system > assembly phase > adrenodoxin oxidoreductase
Hordeum vulgare, MapMan bin assignment (PLAZA 5.0)

Identifier: 7.11.2.1.6
Parent bin: Coenzyme metabolism > iron-sulfur cluster assembly machinery > mitochondrial ISC system > assembly phase

Genes assigned to this bin (2):
- Horvu_MOREX_3H01G159700
- Horvu_MOREX_6H01G522600
